Organism: Arabidopsis thaliana
Source: MapMan bin assignment (PLAZA 5.0)

Enzyme (1):
DBR1

MapMan bin: RNA processing > pre-mRNA splicing > intron-lariat-RNA degrading
Identifier: 16.2.8
Parent bin: RNA processing > pre-mRNA splicing
Child terms with annotated genes: RNA processing > pre-mRNA splicing > intron-lariat-RNA degrading > intron-lariat-RNA degrading enzyme (DBR1) (1)
